Phosphatidylethanolamine biosynthesis in Acinetobacter kyonggiensis

Class: Phospholipid metabolism. Proteins placed by automatic annotation (unreviewed entries).

Sub-pathway: phosphatidylethanolamine from CDP-diacylglycerol
Step 2 of 2: phosphatidylserine decarboxylase (EC 4.1.1.65). Genes: psd (SAMN05421643_11431, A0A1H3KTW1)
  a 1,2-diacyl-sn-glycero-3-phospho-L-serine + H(+) = a 1,2-diacyl-sn-glycero-3-phosphoethanolamine + CO2 [RHEA:20828]
